Regulon: Carubv10015805m.g targets
Species: Capsella rubella
Database: PlantRegMap
Method: promoter motif matches that lie in conserved elements or pass the FunTFBS conservation filter

Targets with a functional binding site (FunTFBS) (4):
Carubv10002184m.g, Carubv10004617m.g, Carubv10004752m.g, Carubv10012481m.g

Targets with a motif in a conserved element (31):
Carubv10000769m.g, Carubv10001558m.g, Carubv10001759m.g, Carubv10002148m.g, Carubv10002353m.g, Carubv10004866m.g, Carubv10005223m.g, Carubv10006509m.g, Carubv10006777m.g, Carubv10009127m.g, Carubv10011375m.g, Carubv10013162m.g, Carubv10013979m.g, Carubv10014209m.g, Carubv10015462m.g, Carubv10016894m.g, Carubv10017002m.g, Carubv10017969m.g, Carubv10019754m.g, Carubv10020229m.g, Carubv10020686m.g, Carubv10021108m.g, Carubv10021146m.g, Carubv10021397m.g, Carubv10021588m.g,
Carubv10021666m.g, Carubv10022503m.g, Carubv10023030m.g, Carubv10025508m.g, Carubv10026109m.g, Carubv10027647m.g
